Organism: Brassica oleracea
Source: MapMan bin assignment (PLAZA 5.0)

Genes assigned to this bin (12):
BolC4t23922H, BolC9t54014H, BolC3t14640H, BolC3t13109H, BolC3t12746H, BolC1t04155H, BolC3t16814H, BolC3t17507H, BolC4t27203H, BolC3t12700H, BolC9t60078H, BolC9t60002H

MapMan bin: Protein homeostasis > ubiquitin-proteasome system > ubiquitin-fold protein deconjugation > ubiquitin deconjugation > OTU deubiquitinase activities > deubiquitinase (OTU6-12)
Identifier: 19.2.3.1.2.5
Parent bin: Protein homeostasis > ubiquitin-proteasome system > ubiquitin-fold protein deconjugation > ubiquitin deconjugation > OTU deubiquitinase activities
